UDP-N-acetyl-alpha-D-glucosamine biosynthesis in Pseudocercospora fijiensis CIRAD86

Class: Nucleotide-sugar biosynthesis. Proteins placed by automatic annotation (unreviewed entries).

Sub-pathway: N-acetyl-alpha-D-glucosamine 1-phosphate from alpha-D-glucosamine 6-phosphate (route I)
Step 1 of 2: glucosamine-phosphate N-acetyltransferase (EC 2.3.1.4). Genes: MYCFIDRAFT_47825 (N1Q5V0)
  D-glucosamine 6-phosphate + acetyl-CoA = N-acetyl-D-glucosamine 6-phosphate + CoA + H(+) [RHEA:10292]
Step 2 of 2: phosphoacetylglucosamine mutase (EC 5.4.2.3). Genes: MYCFIDRAFT_213421 (N1QBZ0)
  N-acetyl-alpha-D-glucosamine 1-phosphate = N-acetyl-D-glucosamine 6-phosphate [RHEA:23804]

Sub-pathway: alpha-D-glucosamine 6-phosphate from D-fructose 6-phosphate
Step 1 of 1: glutamine--fructose-6-phosphate transaminase (isomerizing) (EC 2.6.1.16). Genes: MYCFIDRAFT_56582 (M2YQT9)
  D-fructose 6-phosphate + L-glutamine = D-glucosamine 6-phosphate + L-glutamate [RHEA:13237]

Not placed at a step:
Other members. Genes: MYCFIDRAFT_210311 (M3A3P4)
